A KEGG organism pathway
Organism: Anaerostipes hadrus (Prokaryotes > Bacteria > Clostridia > Anaerostipes)
Derived from the reference map by orthology, which does not show that the pathway is active here.

## Reaction sequence 1 (genes listed for only part of it)
(1) 5-Phospho-alpha-D-ribose 1-diphosphate <=> 1-(5-Phospho-D-ribosyl)-ATP. 1-(5-Phospho-D-ribosyl)-ATP + Diphosphate <=> ATP + 5-Phospho-alpha-D-ribose 1-diphosphate (R01071, EC 2.4.2.17). Catalysed by ATP phosphoribosyltransferase: CL2_12110; ATP phosphoribosyltransferase regulatory subunit: CL2_12100.
(2) 1-(5-Phospho-D-ribosyl)-ATP => Phosphoribosyl-AMP. Reaction R04035. No gene is listed for this step.
(3) Phosphoribosyl-AMP => 5-(5-Phospho-D-ribosylaminoformimino)-1-(5-phosphoribosyl)-imidazole-4-carboxamide. Phosphoribosyl-AMP + H2O <=> 5-(5-Phospho-D-ribosylaminoformimino)-1-(5-phosphoribosyl)-imidazole-4-carboxamide (R04037, EC 3.5.4.19). Catalysed by phosphoribosyl-AMP cyclohydrolase: CL2_12140.
(4) 5-(5-Phospho-D-ribosylaminoformimino)-1-(5-phosphoribosyl)-imidazole-4-carboxamide <=> N-(5'-Phospho-D-1'-ribulosylformimino)-5-amino-1-(5''-phospho-D-ribosyl)-4-imidazolecarboxamide (R04640, EC 5.3.1.16). Catalysed by phosphoribosylformimino-5-aminoimidazole carboxamide ribotide isomerase: CL2_23430.
(5) N-(5'-Phospho-D-1'-ribulosylformimino)-5-amino-1-(5''-phospho-D-ribosyl)-4-imidazolecarboxamide => D-erythro-1-(Imidazol-4-yl)glycerol 3-phosphate. N-(5'-Phospho-D-1'-ribulosylformimino)-5-amino-1-(5''-phospho-D-ribosyl)-4-imidazolecarboxamide + L-Glutamine <=> D-erythro-1-(Imidazol-4-yl)glycerol 3-phosphate + 1-(5'-Phosphoribosyl)-5-amino-4-imidazolecarboxamide + L-Glutamate (R04558, EC 4.3.2.10). Catalysed by imidazole glycerol-phosphate synthase subunit HisF: CL2_08190; imidazole glycerol-phosphate synthase subunit HisH: CL2_08200.
(6) D-erythro-1-(Imidazol-4-yl)glycerol 3-phosphate => 3-(Imidazol-4-yl)-2-oxopropyl phosphate. D-erythro-1-(Imidazol-4-yl)glycerol 3-phosphate <=> 3-(Imidazol-4-yl)-2-oxopropyl phosphate + H2O (R03457, EC 4.2.1.19). Catalysed by imidazoleglycerol-phosphate dehydratase: CL2_12130.
(7) 3-(Imidazol-4-yl)-2-oxopropyl phosphate <=> L-Histidinol phosphate. L-Histidinol phosphate + 2-Oxoglutarate <=> 3-(Imidazol-4-yl)-2-oxopropyl phosphate + L-Glutamate (R03243, EC 2.6.1.9). Catalysed by histidinol-phosphate aminotransferase: CL2_25760.
(8) L-Histidinol phosphate => L-Histidinol. L-Histidinol phosphate + H2O <=> L-Histidinol + Orthophosphate (R03013, EC 3.1.3.15). Catalysed by histidinol-phosphatase (PHP family): CL2_01040, CL2_29510.
(9) L-Histidinol => L-Histidinal. L-Histidinol + NAD+ <=> L-Histidinal + NADH + H+ (R03012, EC 1.1.1.23). Catalysed by histidinol dehydrogenase: CL2_12120.
(10) L-Histidinal => L-Histidine. L-Histidinal + H2O + NAD+ <=> L-Histidine + NADH + H+ (R01163, EC 1.1.1.23). Catalysed by histidinol dehydrogenase: CL2_12120.

## Further reactions
* Imidazole-4-acetaldehyde => Imidazole-4-acetate. Imidazole-4-acetaldehyde + NAD+ + H2O <=> Imidazole-4-acetate + NADH + H+ (R04065, EC 1.2.1.3). Catalysed by aldehyde dehydrogenase (NAD+): CL2_13720.

## Compounds on the reference map, across all species
L-Glutamate; 2-Oxoglutarate; L-Aspartate; L-Cysteine; 5-Phospho-alpha-D-ribose 1-diphosphate; L-Histidine; Carnosine; Histamine; N-Formimino-L-glutamate; gamma-L-Glutamyl-L-cysteine; Urocanate; L-Histidinol; N-Formyl-L-aspartate; N-Formyl-L-glutamate; L-Histidinol phosphate; N(pi)-Methyl-L-histidine; beta-Alanyl-N(pi)-methyl-L-histidine; 3-(Imidazol-4-yl)-2-oxopropyl phosphate; L-Histidinal; 1-(5-Phospho-D-ribosyl)-ATP; Phosphoribosyl-AMP; Imidazole-4-acetate; Imidazol-5-yl-pyruvate; N-Formimino-L-aspartate; 4-Imidazolone-5-propanoate; 1-(5-Phosphoribosyl)imidazole-4-acetate; D-erythro-1-(Imidazol-4-yl)glycerol 3-phosphate; 1-(5'-Phosphoribosyl)-5-amino-4-imidazolecarboxamide; 5-(5-Phospho-D-ribosylaminoformimino)-1-(5-phosphoribosyl)-imidazole-4-carboxamide; N-(5'-Phospho-D-1'-ribulosylformimino)-5-amino-1-(5''-phospho-D-ribosyl)-4-imidazolecarboxamide; N-Methylhistamine; Imidazole-4-acetaldehyde; (1-Ribosylimidazole)-4-acetate; 4-Imidazolone-5-acetate; 4-(beta-Acetylaminoethyl)imidazole; Hydantoin-5-propionate; Imidazole lactate; Ergothioneine; Thiourocanic acid; 4-Oxoglutaramate; Hercynine; Methylimidazole acetaldehyde; Methylimidazoleacetic acid; N-Carbamyl-L-glutamate; Isoglutamine; Formylisoglutamine; Dihydrourocanate; S-(Hercyn-2-yl)-L-cysteine S-oxide; gamma-L-Glutamyl-S-(hercyn-2-yl)-L-cysteine S-oxide

The pathway described above: Histidine metabolism - Anaerostipes hadrus
KEGG pathway bprl00340
Class: Metabolism > Amino acid metabolism

## Related pathways
* Pentose phosphate pathway; Purine metabolism; Alanine, aspartate and glutamate metabolism
